Glycolysis in Chryseobacterium takakiae

Class: Carbohydrate degradation. Proteins placed by automatic annotation (unreviewed entries).

Sub-pathway: D-glyceraldehyde 3-phosphate and glycerone phosphate from D-glucose
Step 2 of 4: glucose-6-phosphate isomerase (EC 5.3.1.9). Genes: pgi (SAMN05444408_105131, A0A1M4X228)
  alpha-D-glucose 6-phosphate = beta-D-fructose 6-phosphate [RHEA:11816]
Step 3 of 4: 6-phosphofructokinase (EC 2.7.1.11). Genes: pfkA (SAMN05444408_102290, A0A1M4UTQ1)
  beta-D-fructose 6-phosphate + ATP = beta-D-fructose 1,6-bisphosphate + ADP + H(+) [RHEA:16109]
Step 4 of 4: fructose-bisphosphate aldolase (EC 4.1.2.13). Genes: SAMN05444408_108186 (A0A1M4YRX3)
  beta-D-fructose 1,6-bisphosphate = D-glyceraldehyde 3-phosphate + dihydroxyacetone phosphate [RHEA:14729]

Sub-pathway: D-glyceraldehyde 3-phosphate from glycerone phosphate
Step 1 of 1: triose-phosphate isomerase (EC 5.3.1.1). Genes: tpiA (SAMN05444408_11457, A0A1M5ANS4)
  D-glyceraldehyde 3-phosphate = dihydroxyacetone phosphate [RHEA:18585]

Sub-pathway: pyruvate from D-glyceraldehyde 3-phosphate
Step 2 of 5: phosphoglycerate kinase (EC 2.7.2.3). Genes: pgk (SAMN05444408_108121, A0A1M4YMN7)
  (2R)-3-phosphoglycerate + ATP = (2R)-3-phospho-glyceroyl phosphate + ADP [RHEA:14801]
Step 3 of 5: phosphoglycerate mutase (2,3-diphosphoglycerate-dependent) (EC 5.4.2.11); phosphoglycerate mutase (2,3-diphosphoglycerate-independent) (EC 5.4.2.12). Genes: gpmI (SAMN05444408_101322, A0A1M4TCL5)
  (2R)-2-phosphoglycerate = (2R)-3-phosphoglycerate [RHEA:15901]
Step 4 of 5: phosphopyruvate hydratase (EC 4.2.1.11). Genes: eno (SAMN05444408_103285, A0A1M4VT91)
  (2R)-2-phosphoglycerate = phosphoenolpyruvate + H2O [RHEA:10164]
Step 5 of 5: pyruvate kinase (EC 2.7.1.40). Genes: SAMN05444408_102154 (A0A1M4UJQ3)
  pyruvate + ATP = phosphoenolpyruvate + ADP + H(+) [RHEA:18157]
